Organism: Medicago truncatula
Source: MtruncatulaCyc table of 20230103 (computationally predicted pathway/genome database)

Reactions in order:
1. 2 coniferyl alcohol + hydrogen peroxide => 2 coniferyl alcohol radical + 2 H2O (EC 1.11.1.7)
   no enzyme is linked to this step in the database
2. 4 coniferyl alcohol + dioxygen => 4 coniferyl alcohol radical + 2 H2O (EC 1.10.3.2)
   no enzyme is linked to this step in the database
3. 2 coniferyl alcohol radical => (+)-pinoresinol (EC 1.10.3.-)
   enzyme: (+)-pinoresinol-forming dirigent protein, encoded by MtrunA17_Chr8g0387701
   follows step 1
4. H+ + (+)-pinoresinol + NADPH => (+)-lariciresinol + NADP+ (EC 1.23.1.1)
   enzyme: (+)-pinoresinol reductase, encoded by MtrunA17_Chr5g0409641, MtrunA17_Chr5g0409651, MtrunA17_Chr8g0369391
5. (+)-lariciresinol + NADPH + H+ => (-)-secoisolariciresinol + NADP+ (EC 1.23.1.2)
   enzyme: (+)-lariciresinol reductase, encoded by MtrunA17_Chr8g0369391
6. (-)-secoisolariciresinol + NAD+ => H+ + (3R,4R)-3,4-bis(4-hydroxy-3-methoxybenzyl)tetrahydro-2-furanol + NADH (EC 1.1.1)
   enzyme: enzyme, encoded by MtrunA17_Chr4g0044111, MtrunA17_Chr7g0266891, MtrunA17_Chr7g0266981
7. (3R,4R)-3,4-bis(4-hydroxy-3-methoxybenzyl)tetrahydro-2-furanol + NAD+ => H+ + (-)-matairesinol + NADH (EC 1.1.1.-)
   enzyme: enzyme, encoded by MtrunA17_Chr4g0044111, MtrunA17_Chr7g0266891, MtrunA17_Chr7g0266981
8. 2 coniferyl alcohol radical => (-)-pinoresinol
   no enzyme is linked to this step in the database
   follows step 2, 1
9. (-)-pinoresinol + NADPH + H+ => (-)-lariciresinol + NADP+ (EC 1.23.1.3)
   no enzyme is linked to this step in the database
10. (-)-lariciresinol + NADPH + H+ => (+)-secoisolariciresinol + NADP+ (EC 1.23.1.4)
   enzyme: (-)-lariciresinol reductase, encoded by MtrunA17_Chr5g0409641, MtrunA17_Chr5g0409651

Genes (7): MtrunA17_Chr8g0387701, MtrunA17_Chr5g0409641, MtrunA17_Chr5g0409651, MtrunA17_Chr8g0369391, MtrunA17_Chr4g0044111, MtrunA17_Chr7g0266891, MtrunA17_Chr7g0266981

Pathway name: matairesinol biosynthesis

Identifier: PWY-5466
Pathway class: Lignan Biosynthesis
Linked pathways: (+)-pinoresinol -> sesamin biosynthesis; coniferyl alcohol -> phenylpropanoid biosynthesis
Evidence in the reference record: computational

Summary (from the reference record of this pathway):
General background: Lignans are a group of dimeric and/or oligomeric plant natural compounds of phenylpropanoid origin. They represent a structurally highly diverse compound class that is characterized by a 8,8'-linkage found in the C6-C3 dimers of coniferyl alcohol or other cinnamoyl alcohols although other interunit linkages (e.g. 8-5', 8-O-4) may also occur. Lignans and lignins are biosynthesized in two major branches which descend from the phenylpropanoid pathway. During the conquest of land this pathway has been substantially advanced with consequences for derivative biosyntheses such as for lignins/lignans, hydrolyzable and condensed tannins and flavonoids. Lignans are widespread among the plant kingdom but have not been found in aquatic plants such as algae indicating their crucial contribution to adaptation and fitness of terrestrial plants [PMID 11423139]. The structural biopolymers lignins and lignans accomplish different tasks in plants, lignins are involved in structural support and lignans have been attributed to protection and defense as their primary physiological functions. Taken together lignins and lignans count for about 30% of carbon in vascular plants. Beside their recognized functions as defense compounds in plants some lignans have attracted the attention of scientists because of their application in medicine and human health. Lignans possess most effective health protective and curative properties and have been employed as antioxidants [PMID 14995053], anti-carcinogenic agents [PMID 10800470] [PMID 16311631] and phytoestrogens [PMID 15377220]. Lignans can be subdivided into several structural subfamilies. The matairesinol pathway is an excellent example for a pathway that not only contains several types of lignans but also gives rise to other lignan subfamilies. (+)-pinoresinol (a furofuran) is sequentially converted to (+)-lariciresinol (a benzylaryltetrahydrofuran), (-)-secoisolariciresinol (a dibenzylbutane) and (-)-matairesinol (a dibenzylbutyrolactone) which is an intermediate in the biosynthetic route towards podophyllotoxin (an aryltetrahydronaphthalene) (compare 6-methoxypodophyllotoxin biosynthesis). About the pathway: Most lignans are optically active which results from the stereo-specific linkage that builds the various dimers. The unique protein that mediates the regio- and stereospecificity of bimolecular phenoxy radical coupling to generate oligomeric lignans and polymeric lignins has been identified and characterized [PMID 8994027]. It could be demonstrated that this protein forms a multigene family in plants [PMID 12359517] which are not limited to the formation of lignans but has been found to be involved in other biosyntheses of various phenolics employing corresponding radicals. The protein named 'dirigent protein' (DP) does not express any catalytic activity and serves only to bind and orientate the coniferyl alcohol-derived free radicals [PMID 10859176] [PMID 16023845]. The first step of the biosynthesis therefore includes two proteins, one enzyme which may be a unspecific oxidase and/or laccase and the dirigent protein mediating the radical-radical coupling with two coniferyl alcohol radical substrates [PMID 12135368] [PMID 14992596]. Two distinct enzyme classes of (+)-pinoresinol/(+)-lariciresinol reductase (PLR) have been identified that catalyze the second step in the matairesinol biosynthesis. Those enzymes are bifunctional and catalyze the enantioselective reduction of (+)-pinoresinol and (+)-lariciresinol towards (-)-secoisolaricinol as discovered in Forsythia [PMID 8910615] - left branch of the pathway- or engenders the formation of the opposite enantiomer (+)-secoisolariciresinol from (-)-pinoresinol and (-)-lariciresinol intermediates as demonstrated in western red cedar [PMID 9872995] - right branch of the pathway. Those enantiospecific enzymes have also been found in different species of the same genus [PMID 15949826]. Another bifunctional enzyme, i.e. (-)-secoisolariciresinol dehydrogenase (SDH) affords the formation of (-)-matairesinol [PMID 2037574] via the stable intermediate (-)-lactol [PMID 11278426]. The reaction mechanism was investigated in detail by means of the crystallized protein and it was shown that a catalytic triad with a strictly conserved tyrosine residue [PMID 15653677] was essential for catalytic activity [PMID 16493463].
